# Folate transport and metabolism - Leuconostoc garlicum
KEGG pathway lgc04981
Organism: Leuconostoc garlicum (Prokaryotes > Bacteria > Bacilli > Leuconostoc)
The steps and any description are KEGG's general ones. This genome's genes are matched to them by orthology.
Class: Organismal Systems > Digestive system

[Genes]
  A9176_06200: 5-formyltetrahydrofolate cyclo-ligase [K01934; EC 6.3.3.2]
  A9176_05905: dihydrofolate reductase [K00287; EC 1.5.1.3]
  glyA (A9176_06195): serine hydroxymethyltransferase [K00600; EC 2.1.2.1]
  A9176_04400: thymidylate synthase [K00560; EC 2.1.1.45]
